Hydrolases: acting on carbon-nitrogen bonds, other than peptide bonds (EC 3.5) in the metabolic network rhea_CHICK of Gallus gallus (Chicken)

- N-acyl-aliphatic-L-amino acid amidohydrolase: an L-alpha-amino acid + a carboxylate <=> an N-acyl-L-amino acid + H2O [generic compartment 1]. Genes: PM20D1. EC 3.5.1.14
- protein-glutamine glutaminase: L-glutaminyl-[protein] + H2O <=> L-glutamyl-[protein] + NH4(+) [generic compartment 1]. Genes: TGM2. EC 3.5.1.44
- protein deglycase: L-arginyl-[protein] + lactate <=> N(omega)-(1-hydroxy-2-oxopropyl)-L-arginyl-[protein] + H2O [generic compartment 1]. Genes: PARK7. EC 3.5.1.124
- protein deglycase: N(6)-(1-hydroxy-2-oxopropyl)-L-lysyl-[protein] + H2O <=> L-lysyl-[protein] + lactate [generic compartment 1]. Genes: PARK7. EC 3.5.1.124
- protein deglycase: L-cysteinyl-[protein] + lactate <=> S-(1-hydroxy-2-oxopropyl)-L-cysteinyl-[protein] + H2O [generic compartment 1]. Genes: PARK7. EC 3.5.1.124
- tRNA(Ala)(adenine(37)) deaminase: adenosine(37) in tRNA(Ala) + H2O <=> inosine(37) in tRNA(Ala) + NH4(+) [generic compartment 1]. Genes: ADAT1. EC 3.5.4.34
- N-acyl-aromatic-L-amino acid amidohydrolase: an aromatic L-alpha-amino acid + a carboxylate <=> an N-acyl-L-amino acid + H2O [generic compartment 1]. Genes: PM20D1. EC 3.5.1.114
- protein deglycase: L-arginyl-[protein] + glycolate <=> N(omega)-(1-hydroxy-2-oxoethyl)-L-arginyl-[protein] + H2O [generic compartment 1]. Genes: PARK7. EC 3.5.1.124
- protein deglycase: N(6)-(1-hydroxy-2-oxoethyl)-L-lysyl-[protein] + H2O <=> L-lysyl-[protein] + glycolate [generic compartment 1]. Genes: PARK7. EC 3.5.1.124
- protein deglycase: L-cysteinyl-[protein] + glycolate <=> S-(1-hydroxy-2-oxoethyl)-L-cysteinyl-[protein] + H2O [generic compartment 1]. Genes: PARK7. EC 3.5.1.124
- histone deacetylase: N(6)-acetyl-L-lysyl-[histone] + H2O <=> L-lysyl-[histone] + acetate [generic compartment 1]. Genes: HDAC1 or HDAC2 or HDAC3 or HDAC4 or RCJMB04_10m2. EC 3.5.1.98
- IMP cyclohydrolase: IMP + H2O <=> 5-formamido-1-(5-phospho-D-ribosyl)imidazole-4-carboxamide [generic compartment 1]. Genes: ATIC. EC 3.5.4.10, 2.1.2.3
- methenyltetrahydrofolate cyclohydrolase: (6R)-10-formyltetrahydrofolate + H(+) <=> (6R)-5,10-methenyltetrahydrofolate + H2O [generic compartment 1]. Genes: MTHFD2. EC 3.5.4.9, 1.5.1.15
- AMP deaminase: IMP + NH4(+) <=> AMP + H(+) + H2O [generic compartment 1]. Genes: AMPD1. EC 3.5.4.6
- adenosine deaminase: inosine + NH4(+) <=> adenosine + H(+) + H2O [generic compartment 1]. Genes: CECR1 or ADA. EC 3.5.4.4
- beta-lactamase: a beta-lactam + H2O <=> a substituted beta-amino acid [generic compartment 1]. Genes: DCLRE1A or DCLRE1B or MBLAC2. EC 3.5.2.6
- GTP cyclohydrolase I: GTP + H2O <=> 7,8-dihydroneopterin 3'-triphosphate + H(+) + formate [generic compartment 1]. Genes: GCH1. EC 3.5.4.16
- agmatinase: urea + putrescine <=> agmatine + H2O [generic compartment 1]. Genes: AGMAT. EC 3.5.3.11
- adenosine deaminase: H(+) + 2'-deoxyadenosine + H2O <=> NH4(+) + 2'-deoxyinosine [generic compartment 1]. Genes: ADA. EC 3.5.4.4
